Organism: Arabidopsis thaliana
Source: MapMan bin assignment (Mercator4 X4, Ensembl Plants 39)

Genes assigned to this bin (2):
- AT1G74350 (Intron maturase, type II family protein)
- AT5G04050 (RNA-directed DNA polymerase (reverse transcriptase))

MapMan bin: RNA processing > organelle machineries > RNA splicing > mitochondrial RNA splicing > group-II intron splicing > nMAT3/4 type-II splicing factor
Identifier: 16.10.1.2.1.3
Parent bin: RNA processing > organelle machineries > RNA splicing > mitochondrial RNA splicing > group-II intron splicing
